Path2Models BMID000000141064: Benzoate degradation
Organism: Pectobacterium wasabiae (strain WPP163)
6 reactions and 8 genes.
The model assigns no subsystems; reactions are grouped by the KEGG pathway of their KEGG reaction, so a group may be only a fragment of its pathway. Arrows are two-way because the pipeline did not curate directions.

1. (S)-3-Hydroxybutanoyl-CoA hydro-lyase (MNXR1863_i), EC 4.2.1.-, 4.2.1.116, 4.2.1.17, 4.2.1.55
   H2O + crotonoyl-CoA(4-) <-> (S)-3-hydroxybutanoyl-CoA(4-)  (intracellular)
   Genes: Pecwa_1444 or Pecwa_4234

2. (S)-3-Hydroxybutanoyl-CoA:NADP+ oxidoreductase (MNXR5688_i), EC 1.1.1.157, 1.1.1.35
   H(+) + acetoacetyl-CoA(4-) + NADPH <-> (S)-3-hydroxybutanoyl-CoA(4-) + NADP(+)  (intracellular)
   Genes: Pecwa_1444 or Pecwa_4234

3. Acetyl-CoA:acetyl-CoA C-acetyltransferase (MNXR341_i), EC 2.3.1.16, 2.3.1.9
   CoA + acetoacetyl-CoA(4-) <-> 2 acetyl-CoA(4-)  (intracellular)
   Genes: Pecwa_3171

4. Succinyl-CoA:acetyl-CoA C-acyltransferase (MNXR209_i), EC 2.3.1.-, 2.3.1.16, 2.3.1.174
   CoA + 3-oxoadipyl-CoA(5-) <-> acetyl-CoA(4-) + succinyl-CoA(5-)  (intracellular)
   Genes: Pecwa_1443 or Pecwa_4235

5. acetaldehyde:NAD+ oxidoreductase (CoA-acetylating) (MNXR353_i), EC 1.2.1.10
   H(+) + NADH(2-) + acetyl-CoA(4-) <-> CoA + acetaldehyde + NAD(+)  (intracellular)
   Genes: Pecwa_2284

6. R03966 (MNXR59574_i), EC 5.3.2.-, 5.3.2.6
   (3E)-2-oxohex-3-enedioate <-> (3E)-2-oxohex-3-enedioate  (intracellular)
   Genes: Pecwa_0970 or Pecwa_2353

Genes: Pecwa_1444, Pecwa_4234, Pecwa_3171, Pecwa_1443, Pecwa_4235, Pecwa_0970, Pecwa_2353, Pecwa_2284